# Solute transport > carrier-mediated transport > TOC superfamily > transport protein (NiCoT)

Organism: Oryza sativa Kitaake
Source: MapMan bin assignment (PLAZA 5.0)

Genes assigned to this bin (2):
- OsKitaake06g010400
- OsKitaake03g044300

Identifier: 24.2.6.3
Parent bin: Solute transport > carrier-mediated transport > TOC superfamily
